Organism: Elaeis guineensis
Source: MapMan bin assignment (PLAZA 5.0)

Magnesium dechelatase (2):
p5.00_sc00444_p0005, p5.00_sc00742_p0001

Pheophytin pheophorbide hydrolase (2):
p5.00_sc00189_p0029, p5.00_sc00086_p0053

Pheophorbide a oxygenase (1):
p5.00_sc00085_p0006

Red catabolite reductase (1):
p5.00_sc00031_p0107

MapMan bin: Coenzyme metabolism > chlorophyll metabolism > chlorophyll catabolism > PAO-phyllobilin pathway
Identifier: 7.13.2.5
Parent bin: Coenzyme metabolism > chlorophyll metabolism > chlorophyll catabolism
Child terms with annotated genes: Coenzyme metabolism > chlorophyll metabolism > chlorophyll catabolism > PAO-phyllobilin pathway > magnesium dechelatase (SGR) (2); Coenzyme metabolism > chlorophyll metabolism > chlorophyll catabolism > PAO-phyllobilin pathway > pheophytin pheophorbide hydrolase (PPH) (2); Coenzyme metabolism > chlorophyll metabolism > chlorophyll catabolism > PAO-phyllobilin pathway > pheophorbide a oxygenase (PAO) (1); Coenzyme metabolism > chlorophyll metabolism > chlorophyll catabolism > PAO-phyllobilin pathway > red chlorophyll catabolite reductase (RCCR) (1)
